Organism: Chara braunii
Source: MapMan bin assignment (PLAZA 5.0)

Genes assigned to this bin (1):
- CBR_g50012

MapMan bin: Protein homeostasis > ubiquitin-proteasome system > ubiquitin-fold protein deconjugation > ubiquitin deconjugation > OTU deubiquitinase activities > deubiquitinase (OTU5)
Identifier: 19.2.3.1.2.4
Parent bin: Protein homeostasis > ubiquitin-proteasome system > ubiquitin-fold protein deconjugation > ubiquitin deconjugation > OTU deubiquitinase activities
